Pathway: Glyoxylate and dicarboxylate metabolism - Desulfocurvibacter africanus subsp. africanus
KEGG pathway daf00630
Organism: Desulfocurvibacter africanus subsp. africanus (Prokaryotes > Bacteria > Thermodesulfobacteriota > Desulfocurvibacter)
Projected from a reference pathway through KEGG orthologs, so not all of it need apply to this organism.
Only part of this genome's gene assignments is listed here.
Class: Metabolism > Carbohydrate metabolism

## Reactions
* Glycolate + Oxygen <=> Glyoxylate + Hydrogen peroxide (R00475, EC 1.1.3.15). Catalysed by glycolate dehydrogenase FAD-linked subunit: Desaf_3657; glycolate dehydrogenase iron-sulfur subunit: Desaf_2182.
* Citrate <=> cis-Aconitate. Citrate <=> cis-Aconitate + H2O (R01325, EC 4.2.1.3). Catalysed by aconitate hydratase: Desaf_0345.
* cis-Aconitate <=> Isocitrate. Isocitrate <=> cis-Aconitate + H2O (R01900, EC 4.2.1.3). Catalysed by aconitate hydratase: Desaf_0345.
* (S)-Malate <=> Glyoxylate. (S)-Malate + CoA <=> Acetyl-CoA + H2O + Glyoxylate (R00472, EC 2.3.3.9). Catalysed by malate synthase: Desaf_1719.
* Formate <=> CO2. Formate + NAD+ <=> H+ + CO2 + NADH (R00519, EC 1.17.1.9). Catalysed by formate dehydrogenase major subunit: Desaf_0420, Desaf_1800; formate dehydrogenase iron-sulfur subunit: Desaf_0419.
* Glycolate => Glyoxylate. Glycolate + Acceptor <=> Glyoxylate + Reduced acceptor (R00476, EC 1.1.99.14). Catalysed by glycolate dehydrogenase FAD-linked subunit: Desaf_3657; glycolate dehydrogenase iron-sulfur subunit: Desaf_2182.
* Acetate => Acetyl-CoA. ATP + Acetate + CoA <=> AMP + Diphosphate + Acetyl-CoA (R00235, EC 6.2.1.1). Catalysed by acetyl-CoA synthetase: Desaf_0322.
